# Protein biosynthesis > ribosome biogenesis > rRNA biosynthesis > post-transcriptional rRNA modification > methylation > C/D small nucleolar ribonucleoprotein (snoRNP) rRNA methylation complex

Organism: Amborella trichopoda
Source: MapMan bin assignment (PLAZA 5.0)

Protein biosynthesis > ribosome biogenesis > rRNA biosynthesis > post-transcriptional rRNA modification > methylation > C/D small nucleolar ribonucleoprotein (snoRNP) rRNA methylation complex > methyltransferase component Nop1/fibrillarin (2):
ATR1089G045, ATR0680G265

Protein biosynthesis > ribosome biogenesis > rRNA biosynthesis > post-transcriptional rRNA modification > methylation > C/D small nucleolar ribonucleoprotein (snoRNP) rRNA methylation complex > snoRNP scaffold component Nop56 (1):
- ATR0686G022

Protein biosynthesis > ribosome biogenesis > rRNA biosynthesis > post-transcriptional rRNA modification > methylation > C/D small nucleolar ribonucleoprotein (snoRNP) rRNA methylation complex > snoRNP scaffold component Nop58 (1):
ATR0665G227

Protein biosynthesis > ribosome biogenesis > rRNA biosynthesis > post-transcriptional rRNA modification > methylation > C/D small nucleolar ribonucleoprotein (snoRNP) rRNA methylation complex > component Snu13 (2):
ATR0618G381 ATR0804G019

Protein biosynthesis > ribosome biogenesis > rRNA biosynthesis > post-transcriptional rRNA modification > methylation > C/D small nucleolar ribonucleoprotein (snoRNP) rRNA methylation complex > auxiliary assembly component NUFIP (1):
ATR0068G071

Identifier: 17.1.1.2.1.5
Parent bin: Protein biosynthesis > ribosome biogenesis > rRNA biosynthesis > post-transcriptional rRNA modification > methylation
Child terms with annotated genes: Protein biosynthesis > ribosome biogenesis > rRNA biosynthesis > post-transcriptional rRNA modification > methylation > C/D small nucleolar ribonucleoprotein (snoRNP) rRNA methylation complex > methyltransferase component Nop1/fibrillarin (2); Protein biosynthesis > ribosome biogenesis > rRNA biosynthesis > post-transcriptional rRNA modification > methylation > C/D small nucleolar ribonucleoprotein (snoRNP) rRNA methylation complex > snoRNP scaffold component Nop56 (1); Protein biosynthesis > ribosome biogenesis > rRNA biosynthesis > post-transcriptional rRNA modification > methylation > C/D small nucleolar ribonucleoprotein (snoRNP) rRNA methylation complex > snoRNP scaffold component Nop58 (1); Protein biosynthesis > ribosome biogenesis > rRNA biosynthesis > post-transcriptional rRNA modification > methylation > C/D small nucleolar ribonucleoprotein (snoRNP) rRNA methylation complex > component Snu13 (2); Protein biosynthesis > ribosome biogenesis > rRNA biosynthesis > post-transcriptional rRNA modification > methylation > C/D small nucleolar ribonucleoprotein (snoRNP) rRNA methylation complex > auxiliary assembly component NUFIP (1)
